Tryptophan metabolism - Hirschia baltica
KEGG pathway hba00380
Organism: Hirschia baltica (Prokaryotes > Bacteria > Alphaproteobacteria > Hirschia)
Derived from the reference map by orthology, which does not show that the pathway is active here.
Class: Metabolism > Amino acid metabolism

Reactions
  3-Hydroxyanthranilate => Cinnavalininate. 2 3-Hydroxyanthranilate + 4 Oxygen <=> Cinnavalininate + 2 Superoxide + 2 Hydrogen peroxide + 2 H+ (R02670, EC 1.11.1.21, 1.11.1.6). Catalysed by catalase: Hbal_0537; catalase-peroxidase: Hbal_2658.
  2-Oxoadipate => Glutaryl-CoA. 2-Oxoadipate + CoA + NAD+ <=> Glutaryl-CoA + CO2 + NADH + H+ (R01933, EC 1.2.1.-). Catalysed by dihydrolipoyl dehydrogenase: Hbal_1617, Hbal_1685, Hbal_2239; 2-oxoglutarate dehydrogenase E2 component (dihydrolipoamide succinyltransferase): Hbal_2244.
  Glutaryl-CoA => Crotonoyl-CoA. Glutaryl-CoA + Electron-transferring flavoprotein <=> Crotonoyl-CoA + Reduced electron-transferring flavoprotein + CO2 (R02488, EC 1.3.8.6). Catalysed by glutaryl-CoA dehydrogenase: Hbal_2510.
  Crotonoyl-CoA => (S)-3-Hydroxybutanoyl-CoA. (S)-3-Hydroxybutanoyl-CoA <=> Crotonoyl-CoA + H2O (R03026, EC 4.2.1.17). Catalysed by 3-hydroxyacyl-CoA dehydrogenase / enoyl-CoA hydratase / 3-hydroxybutyryl-CoA epimerase: Hbal_0931.
  (S)-3-Hydroxybutanoyl-CoA => Acetoacetyl-CoA. (S)-3-Hydroxybutanoyl-CoA + NAD+ <=> Acetoacetyl-CoA + NADH + H+ (R01975, EC 1.1.1.35). Catalysed by 3-hydroxyacyl-CoA dehydrogenase / enoyl-CoA hydratase / 3-hydroxybutyryl-CoA epimerase: Hbal_0931.
  Acetoacetyl-CoA => Acetyl-CoA. 2 Acetyl-CoA <=> CoA + Acetoacetyl-CoA (R00238, EC 2.3.1.9). Catalysed by acetyl-CoA C-acetyltransferase: Hbal_0930, Hbal_2198.
